One subsystem of Path2Models BMID000000141258, a genome-scale metabolic model of Ustilago maydis (strain 521 / FGSC 9021): 2 reactions and 2 genes.
The model assigns no subsystems; reactions are grouped by the KEGG pathway of their KEGG reaction, so a group may be only a fragment of its pathway. Arrows are two-way because the pipeline did not curate directions.

1. Chloroacetic acid halidohydrolase, EC 3.8.1.10, 3.8.1.2, 3.8.1.3, 3.8.1.9
   H(+) + glycolate + Cl(-) <-> chloroacetate + H2O  (intracellular)
   Genes: UM02622_1

2. catechol:oxygen 1,2-oxidoreductase, EC 1.13.11.1
   H(+) + 2,3,5-trichloro-cis,cis-muconate(2-) <-> dioxygen + 3,4,6-trichlorocatechol  (intracellular)
   Genes: UM05586_1

Genes: UM02622_1, UM05586_1

Subsystem: Chlorocyclohexane and chlorobenzene degradation